A KEGG organism pathway
Organism: Pterocles gutturalis (yellow-throated sandgrouse) (Eukaryotes > Animals > Birds > other Neoaves)
Projected from a reference pathway through KEGG orthologs, so not all of it need apply to this organism.

[Reaction sequence 1]
Step 1: Lactosylceramide => GM3. CMP-N-acetylneuraminate + Lactosylceramide <=> CMP + GM3 (R05937, EC 2.4.3.9). Catalysed by lactosylceramide alpha-2,3-sialyltransferase (sialyltransferase 9): ST3GAL5 (104465835).
Step 2: GM3 => GD3. CMP-N-acetylneuraminate + GM3 <=> CMP + GD3 (R05940, EC 2.4.3.8). Catalysed by alpha-N-acetylneuraminate alpha-2,8-sialyltransferase (sialyltransferase 8A): 104466166.
Step 3: GD3 => GT3. CMP-N-acetylneuraminate + GD3 <=> CMP + GT3 (R05947, EC 2.4.3.8). Catalysed by alpha-N-acetyl-neuraminate alpha-2,8-sialyltransferase (sialyltransferase 8E): ST8SIA5 (104467065); alpha-N-acetylneuraminate alpha-2,8-sialyltransferase (sialyltransferase 8A): 104466166.

[Further reactions]
  Asialo-GM1 => GM1b. CMP-N-acetylneuraminate + Asialo-GM1 <=> CMP + GM1b (R05957, EC 2.4.3.2). Catalysed by beta-galactoside alpha-2,3-sialyltransferase (sialyltransferase 4A): ST3GAL1 (104459940).
  GM1b => GD1c. CMP-N-acetylneuraminate + GM1b <=> CMP + GD1c (R05958). Catalysed by alpha-N-acetyl-neuraminate alpha-2,8-sialyltransferase (sialyltransferase 8E): ST8SIA5.
  GM1b => GD1a. CMP-N-acetylneuraminate + GM1b <=> CMP + GD1a (R05959, EC 2.4.3.7). Catalysed by N-acetylgalactosaminide alpha-2,6-sialyltransferase (sialyltransferase 7E): ST6GALNAC5 (104460470).
  GM1 => GD1a. CMP-N-acetylneuraminate + GM1 <=> CMP + GD1a (R05942, EC 2.4.3.2). Catalysed by beta-galactoside alpha-2,3-sialyltransferase (sialyltransferase 4A): ST3GAL1.
  GD1a => GT1a. CMP-N-acetylneuraminate + GD1a <=> CMP + GT1a (R05943, EC 2.4.3.-). Catalysed by alpha-N-acetyl-neuraminate alpha-2,8-sialyltransferase (sialyltransferase 8E): ST8SIA5.
  GM1 => GM2. GM1 + H2O <=> GM2 + D-Galactose (R06010, EC 3.2.1.23). Catalysed by beta-galactosidase: GLB1 (104459069).
  GM2 => GM3. GM2 + H2O <=> GM3 + N-Acetyl-D-galactosamine (R06004, EC 3.2.1.52). Catalysed by hexosaminidase: HEXA (104458980), HEXB (104471455).
  GD1b => GT1b. CMP-N-acetylneuraminate + GD1b <=> CMP + GT1b (R05949, EC 2.4.3.2). Catalysed by beta-galactoside alpha-2,3-sialyltransferase (sialyltransferase 4A): ST3GAL1.
  GT1b => GQ1b. CMP-N-acetylneuraminate + GT1b <=> CMP + GQ1b (R05950, EC 2.4.99.-). Catalysed by alpha-N-acetyl-neuraminate alpha-2,8-sialyltransferase (sialyltransferase 8E): ST8SIA5.

[Other genes on the map]
  SLC33A1 (104463267): acetyl-coenzyme A transporter 1 [K03372; EC 2.3.1.-]

The pathway described above: Glycosphingolipid biosynthesis - ganglio series - Pterocles gutturalis (yellow-throated sandgrouse)
KEGG pathway pguu00604
Class: Metabolism > Glycan biosynthesis and metabolism

[Modules complete in this genome]
  Glycosphingolipid biosynthesis, ganglio series, LacCer => GT3 (M00069)
